DNA damage response > homologous recombination repair (HR) > Smc5-Smc6 complex > NSE1-NSE3-NSE4 subcomplex
Ceratophyllum demersum, MapMan bin assignment (PLAZA 5.0)

Identifier: 14.3.6.2
Parent bin: DNA damage response > homologous recombination repair (HR) > Smc5-Smc6 complex
Child terms with annotated genes: DNA damage response > homologous recombination repair (HR) > Smc5-Smc6 complex > NSE1-NSE3-NSE4 subcomplex > Kleisin-like bridging component NSE4 (2); DNA damage response > homologous recombination repair (HR) > Smc5-Smc6 complex > NSE1-NSE3-NSE4 subcomplex > ubiquitin ligase component NSE1 (1); DNA damage response > homologous recombination repair (HR) > Smc5-Smc6 complex > NSE1-NSE3-NSE4 subcomplex > component NSE3 (1)

DNA damage response > homologous recombination repair (HR) > Smc5-Smc6 complex > NSE1-NSE3-NSE4 subcomplex > Kleisin-like bridging component NSE4 (2):
- CDE04G1644
- CDE07G0732

DNA damage response > homologous recombination repair (HR) > Smc5-Smc6 complex > NSE1-NSE3-NSE4 subcomplex > ubiquitin ligase component NSE1 (1):
CDE02G2011

DNA damage response > homologous recombination repair (HR) > Smc5-Smc6 complex > NSE1-NSE3-NSE4 subcomplex > component NSE3 (1):
- CDE10G0559
